Organism: Mus musculus (translated from human by orthology)
Evidence: text mining, prediction, high-throughput screens or automatic expansion of pathway diagrams; not curated as such by hand

Text-mined or predicted regulation:
- Transcription factors without a cited paper, each regulates transcription of [this gene product]: Brca1, Elk4, Gtf2f1, Myc, Nr3c1, Tbp, Yy1, Zfp110, Zfp369 [ENCODE-proximal]; Cebpa, Ctcf, Egr1, Esr1, Foxa1, Tfap2c [PAZAR, DoRothEA confidence D]; Ets1 [ENCODE-proximal, PAZAR, DoRothEA confidence D]; Snapc4 [ARACNe-GTEx, ReMap, DoRothEA confidence C]; Zbtb33 [ENCODE-proximal, JASPAR, ReMap, DoRothEA confidence C]

Target: Lrsam1
Identifier: Q80ZI6
Protein name: E3 ubiquitin-protein ligase LRSAM1